EMBL GEMs Xenorhabdus doucetiae FRM16: Pyruvate metabolism
Organism: Xenorhabdus doucetiae FRM16
11 reactions and 12 genes.
The model file names no subsystems; reactions are grouped by the subsystem or pathway that their identifiers have in BiGG, VMH, KEGG or MetaCyc, so a group may be only a fragment of its pathway.

- Acetate + ATP <-> Acetyl phosphate + ADP in the cytosol. Acetate kinase (EC 2.7.2.15), encoded by WP_045971467.1.
- Acetyl-CoA + Phosphate <-> Acetyl phosphate + CoA in the cytosol. Phosphotransacetylase (EC 2.3.1.8), encoded by WP_045971469.1.
- Acetate + ATP + CoA -> Acetyl-CoA + AMP + Diphosphate in the cytosol. Acetyl-CoA synthetase (EC 6.2.1.1), encoded by WP_045967748.1.
- Acetaldehyde + CoA + NAD+ <-> Acetyl-CoA + H+ + NADH in the cytosol. Acetaldehyde dehydrogenase (acetylating) (EC 1.2.1.10), encoded by WP_045970936.1.
- Acetyl-CoA + 2 H+ + 2 NADH -> CoA + Ethanol + 2 NAD+ in the cytosol. Acetaldehyde dehydrogenase, encoded by WP_045970936.1.
- Ethanol + NAD+ <-> Acetaldehyde + H+ + NADH in the cytosol. Alcohol dehydrogenase (ethanol) (EC 1.1.1.71), encoded by WP_045970936.1 or WP_045971005.1.
- Acetol + H+ + NADPH -> (S)-Propane-1,2-diol + NADP+ in the cytosol. Aldose reductase (acetol), no gene assigned.
- Reduced glutathione + D-Lactaldehyde + NAD+ <-> H+ + (R)-S-Lactoylglutathione + NADH in the cytosol. D-Lactaldehyde NAD+ oxidoreductase (glutathione-formylating), encoded by WP_045969163.1 or WP_045971005.1.
- D-Lactate + NAD+ <-> H+ + NADH + Pyruvate in the cytosol. D-lactate dehydrogenase (EC 1.1.1.28), encoded by WP_045970721.1 or WP_045971326.1.
- CoA + Pyruvate -> Acetyl-CoA + Formate in the cytosol. Pyruvate formate lyase (EC 2.3.1.54), encoded by WP_045971805.1 or (WP_045969957.1 and WP_045969959.1) or (WP_045969957.1 and WP_045971805.1) or (WP_045969957.1 and WP_045969959.1 and WP_045971805.1).
- H+ + Oxaloacetate -> CO2 + Pyruvate in the cytosol. Oxaloacetate decarboxylase (EC 4.1.1.3), encoded by WP_045972457.1.